One subsystem of AGORA2 Ralstonia sp 5 7 47FAA, a genome-scale metabolic model of Ralstonia sp 5 7 47FAA, version 2.01: 4 reactions and 5 genes.

- 4-Aminobutanal + H2O + NAD+ => 4-Aminobutanoate + 2 H+ + NADH in the cytosol. Aminobutyraldehyde Dehydrogenase (EC 1.2.1.-, 1.2.1.19, 1.2.1.3), encoded by 658664.3.peg.3040 or 658664.3.peg.3096 or 658664.3.peg.766. Rhea 19108; KEGG R02549; MetaNetX MNXR95191.
- 4-Aminobutanal + H2O + NADP+ <=> 4-Aminobutanoate + 2 H+ + NADPH in the cytosol. 4-Aminobutyraldehyde:nad[c]+ oxidoreductase (EC 1.2.1.3), encoded by 658664.3.peg.3040 or 658664.3.peg.3096 or 658664.3.peg.766. MetaNetX MNXR14923.
- L-aspartate + H+ => beta-alanine + CO2 in the cytosol. Aspartate 1-Decarboxylase (EC 4.1.1.11, 4.1.1.15), encoded by 658664.3.2730.peg. Rhea 19500; KEGG R00489; MetaNetX MNXR96077.
- beta-alanine + Pyruvate <=> L-alanine + 3-oxopropanoate in the cytosol. B-alanine-pyruvate aminotransferase (EC 2.6.1.18), encoded by 658664.3.peg.852. MetaNetX MNXR738.

Genes: 658664.3.peg.3040, 658664.3.peg.3096, 658664.3.peg.766, 658664.3.peg.852, 658664.3.2730.peg

Subsystem: Beta-alanine metabolism